One subsystem of AGORA2 Bacteroides uniformis ERR2230138, a genome-scale metabolic model of Bacteroides uniformis ERR2230138, version 2.01: 22 reactions and 12 genes.

- (R)-2,3-Dihydroxy-3-methylpentanoate + Nicotinamide adenine dinucleotide phosphate <-> (R)-3-Hydroxy-3-methyl-2-oxopentanoate + proton + Nicotinamide adenine dinucleotide phosphate - reduced in the cytosol. (R)-2,3-Dihydroxy-3-methylpentanoate:NADP+ oxidoreductase (EC 1.1.1.86), encoded by ERR2230138.contigs.RAST.CDS.3299.
- (S)-2-Aceto-2-hydroxybutanoate <-> (R)-3-Hydroxy-3-methyl-2-oxopentanoate in the cytosol. (S)-2-Aceto-2-hydroxybutanoate isomerase (EC 1.1.1.86, 5.4.99.3), encoded by ERR2230138.contigs.RAST.CDS.3299.
- (R)-2,3-Dihydroxy-3-methylbutanoate -> 3-methyl-2-oxobutanoate + Water in the cytosol. dihydroxy-acid dehydratase (2,3-dihydroxy-3-methylbutanoate) (EC 4.2.1.9), encoded by ERR2230138.contigs.RAST.CDS.3303.
- 3-Carboxy-3-hydroxy-4-methylpentanoate + Coenzyme A + proton <-> 3-methyl-2-oxobutanoate + Acetyl-CoA + Water in the cytosol. 3-methyl-2-oxobutanoate synthase (EC 2.3.3.13, 4.1.3.12), encoded by ERR2230138.contigs.RAST.CDS.2014.
- 2-Oxoglutarate + L-valine <-> 3-methyl-2-oxobutanoate + L-glutamate in the cytosol. Valine Transaminase (EC 2.6.1.42, 2.6.1.6), encoded by ERR2230138.contigs.RAST.CDS.912.
- 2-Oxoglutarate + L-isoleucine <-> 3-methyl-2-oxopentanoate + L-glutamate in the cytosol. Isoleucine Transaminase (EC 2.6.1.42), encoded by ERR2230138.contigs.RAST.CDS.912.
- 3-methyl-2-oxopentanoate + Coenzyme A + Nicotinamide adenine dinucleotide -> 2-methylbutanoyl-CoA(4-) + Carbon dioxide + Nicotinamide adenine dinucleotide - reduced in the cytosol. 2-oxoisovalerate dehydrogenase (acylating; 3-methyl-2-oxopentanoate) (EC 1.2.1.25), no gene assigned.
- 2-Oxoglutarate + L-leucine <-> 4-methyl-2-oxopentanoate + L-glutamate in the cytosol. Leucine Transaminase (EC 2.6.1.42, 2.6.1.6, 2.6.1.67), encoded by ERR2230138.contigs.RAST.CDS.912.
- 4-methyl-2-oxopentanoate + Coenzyme A + Nicotinamide adenine dinucleotide <-> Carbon dioxide + Isovaleryl-CoA + Nicotinamide adenine dinucleotide - reduced in the cytosol. 2-oxoisovalerate dehydrogenase (acylating; 4-methyl-2-oxopentaoate) (EC 1.2.1.25), no gene assigned.
- (R)-2,3-Dihydroxy-3-methylpentanoate -> 3-methyl-2-oxopentanoate + Water in the cytosol. Dihydroxy-acid dehydratase (2,3-dihydroxy-3-methylpentanoate) (EC 4.2.1.9), encoded by ERR2230138.contigs.RAST.CDS.3303.
- 3-Carboxy-2-hydroxy-4-methylpentanoate + Nicotinamide adenine dinucleotide <-> 3-Carboxy-4-methyl-2-oxopentanoate + proton + Nicotinamide adenine dinucleotide - reduced in the cytosol. 3-isopropylmalate dehydrogenase (EC 1.1.1.85), encoded by ERR2230138.contigs.RAST.CDS.2009.
- 3-Carboxy-2-hydroxy-4-methylpentanoate <-> 2-Isopropylmaleate + Water in the cytosol. 3-isopropylmalate dehydratase (EC 4.2.1.33), encoded by ERR2230138.contigs.RAST.CDS.2012 or ERR2230138.contigs.RAST.CDS.2013 or (ERR2230138.contigs.RAST.CDS.2013 and ERR2230138.contigs.RAST.CDS.2012).
- 2-Isopropylmaleate + Water <-> 3-Carboxy-3-hydroxy-4-methylpentanoate in the cytosol. 2-isopropylmalate hydratase (EC 4.2.1.33), encoded by ERR2230138.contigs.RAST.CDS.2012 or ERR2230138.contigs.RAST.CDS.2013 or (ERR2230138.contigs.RAST.CDS.2013 and ERR2230138.contigs.RAST.CDS.2012).
- (R)-2,3-Dihydroxy-3-methylbutanoate + Nicotinamide adenine dinucleotide phosphate <-> (S)-2-Acetolactate + proton + Nicotinamide adenine dinucleotide phosphate - reduced in the cytosol. ketol-acid reductoisomerase (2,3-dihydroxy-3-methylbutanoate) (EC 1.1.1.86), encoded by ERR2230138.contigs.RAST.CDS.3299.
- (S)-2-Acetolactate + Thiamine diphosphate <-> Hydroxy ethyl Thiamin diphosphate + Pyruvate in the cytosol. 2-Acetolactate pyruvate-lyase (carboxylating) (EC 2.2.1.6), encoded by ERR2230138.contigs.RAST.CDS.3302 and ERR2230138.contigs.RAST.CDS.3301.
- 2-Oxobutanoate + Hydroxy ethyl Thiamin diphosphate <-> (S)-2-Aceto-2-hydroxybutanoate + Thiamine diphosphate in the cytosol. (S)-2-Aceto-2-hydroxybutanoate pyruvate-lyase (carboxylating) (EC 2.2.1.6), encoded by ERR2230138.contigs.RAST.CDS.3302 and ERR2230138.contigs.RAST.CDS.3301.
- proton + Pyruvate + Thiamine diphosphate -> Carbon dioxide + Hydroxy ethyl Thiamin diphosphate in the cytosol. pyruvatethiamin diphosphate acetaldehydetransferase (EC 2.2.1.6), encoded by ERR2230138.contigs.RAST.CDS.3301 and ERR2230138.contigs.RAST.CDS.3302.
- (S)-2-Acetolactate <-> 2-Oxo-3-hydroxyisovalerate in the cytosol. (S)-2-Acetolactate isomerase (EC 5.4.99.3, 1.1.1.86), encoded by ERR2230138.contigs.RAST.CDS.3299.
- (R)-2,3-Dihydroxy-3-methylbutanoate + Nicotinamide adenine dinucleotide phosphate <-> 2-Oxo-3-hydroxyisovalerate + proton + Nicotinamide adenine dinucleotide phosphate - reduced in the cytosol. ketol-acid reductoisomerase (2,3-dihydroxy-3-methylbutanoate) (EC 1.1.1.86), encoded by ERR2230138.contigs.RAST.CDS.3299.
- 2 Water + 3 L-leucine -> Carbon dioxide + 2 Isocaproate + Isovalerate, 3-Methylbutanoate + 3 Ammonium in the cytosol. Leucine oxidation by gut bacteria, no gene assigned.
- proton + (S)-methylmalonyl-CoA(5-) -> Carbon dioxide + Propanoyl-CoA in the cytosol. Methylmalonyl Coenzyme A Decarboxylase (EC 4.1.1.9), encoded by (ERR2230138.contigs.RAST.CDS.3431 or ERR2230138.contigs.RAST.CDS.2483) or ERR2230138.contigs.RAST.CDS.2480.
- 4 Water + 5 L-valine -> Carbon dioxide + proton + 6 Isobutyrate, 2-Methylpropanoate + 5 Ammonium in the cytosol. Valine oxidation by gut bacteria, no gene assigned.

Subsystem: Valine, leucine, and isoleucine metabolism